Lipopolysaccharide biosynthesis - Alcaligenes faecalis ZD02
KEGG pathway afa00540
Organism: Alcaligenes faecalis ZD02 (Prokaryotes > Bacteria > Betaproteobacteria > Alcaligenes)
Projected from a reference pathway through KEGG orthologs, so not all of it need apply to this organism.
Class: Metabolism > Glycan biosynthesis and metabolism

Lipopolysaccharide (LPS) is the major component of the outer membrane of Gram-negative bacteria consisting of three domains: a hydrophobic anchor called lipid A, a non-repeating core oligosaccharide (OS) and a repetitive glycan polymer called O-antigen or O-polysaccharide (O-PS). The enzymes for the biosynthesis of lipid A are well conserved among Gram-negative bacterial species. The core OS connecting lipid A with O-antigen is divided into inner and outer parts. Five core types, K-12 and R1-R4, are identified in Escherichia coli, with the common inner part composed of Kdo (ketodeoxyoctulosonic acid) and Hep (heptose) residues and the outer part made of various sugar residues. O-antigen is the most variable part used for serotyping of pathogenic Escherichia coli, where about 170 types are known. All three domains are involved in toxicity, pathogenicity, antimicrobial resistance and other activities.

## KDO2-lipid A biosynthesis, Raetz pathway, LpxL-LpxM type (module M00060, partly present)
Step 1: UDP-N-acetyl-alpha-D-glucosamine => UDP-3-O-(3-hydroxytetradecanoyl)-N-acetylglucosamine. (3R)-3-Hydroxytetradecanoyl-[acyl-carrier protein] + UDP-N-acetyl-alpha-D-glucosamine <=> Acyl-carrier protein + UDP-3-O-(3-hydroxytetradecanoyl)-N-acetylglucosamine (R04567, EC 2.3.1.129). Catalysed by UDP-N-acetylglucosamine acyltransferase: UZ73_00385.
Step 2: UDP-3-O-(3-hydroxytetradecanoyl)-N-acetylglucosamine => UDP-3-O-(3-hydroxytetradecanoyl)-D-glucosamine. UDP-3-O-(3-hydroxytetradecanoyl)-N-acetylglucosamine + H2O <=> UDP-3-O-(3-hydroxytetradecanoyl)-D-glucosamine + Acetate (R04587, EC 3.5.1.108). Catalysed by UDP-3-O-[3-hydroxymyristoyl] N-acetylglucosamine deacetylase: UZ73_06670.
Step 3: UDP-3-O-(3-hydroxytetradecanoyl)-D-glucosamine => UDP-2,3-bis(3-hydroxytetradecanoyl)glucosamine. UDP-3-O-(3-hydroxytetradecanoyl)-D-glucosamine + (3R)-3-Hydroxytetradecanoyl-[acyl-carrier protein] <=> UDP-2,3-bis(3-hydroxytetradecanoyl)glucosamine + Acyl-carrier protein (R04550, EC 2.3.1.191). Catalysed by UDP-3-O-[3-hydroxymyristoyl] glucosamine N-acyltransferase: UZ73_00395.
Step 4: UDP-2,3-bis(3-hydroxytetradecanoyl)glucosamine => Lipid X. UDP-2,3-bis(3-hydroxytetradecanoyl)glucosamine + H2O <=> UMP + Lipid X (R04549, EC 3.6.1.54). Catalysed by UDP-2,3-diacylglucosamine hydrolase: UZ73_05795.
Step 5: UDP-2,3-bis(3-hydroxytetradecanoyl)glucosamine + Lipid X => Lipid A disaccharide. UDP-2,3-bis(3-hydroxytetradecanoyl)glucosamine + Lipid X <=> UDP + Lipid A disaccharide (R04606, EC 2.4.1.182). Catalysed by lipid-A-disaccharide synthase: UZ73_00380.
Step 6: Lipid A disaccharide => 2,3,2'3'-Tetrakis(3-hydroxytetradecanoyl)-D-glucosaminyl-1,6-beta-D-glucosamine 1,4'-bisphosphate. ATP + Lipid A disaccharide <=> ADP + 2,3,2'3'-Tetrakis(3-hydroxytetradecanoyl)-D-glucosaminyl-1,6-beta-D-glucosamine 1,4'-bisphosphate (R04657, EC 2.7.1.130). Catalysed by tetraacyldisaccharide 4'-kinase: UZ73_16590.
Step 7: 2,3,2'3'-Tetrakis(3-hydroxytetradecanoyl)-D-glucosaminyl-1,6-beta-D-glucosamine 1,4'-bisphosphate => 3-Deoxy-D-manno-octulosonyl-lipid IV(A). 2,3,2'3'-Tetrakis(3-hydroxytetradecanoyl)-D-glucosaminyl-1,6-beta-D-glucosamine 1,4'-bisphosphate + CMP-3-deoxy-D-manno-octulosonate <=> 3-Deoxy-D-manno-octulosonyl-lipid IV(A) + CMP (R04658, EC 2.4.99.12). Catalysed by 3-deoxy-D-manno-octulosonic-acid transferase: UZ73_09445.
Step 8: 3-Deoxy-D-manno-octulosonyl-lipid IV(A) => KDO2-lipid IVA. 3-Deoxy-D-manno-octulosonyl-lipid IV(A) + CMP-3-deoxy-D-manno-octulosonate <=> KDO2-lipid IVA + CMP (R05074, EC 2.4.99.13). Catalysed by 3-deoxy-D-manno-octulosonic-acid transferase: UZ73_09445.
Step 9: KDO2-lipid IVA => Lauroyl-KDO2-lipid IV(A). Dodecanoyl-[acyl-carrier protein] + KDO2-lipid IVA <=> Lauroyl-KDO2-lipid IV(A) + Acyl-carrier protein (R05146, EC 2.3.1.241). Catalysed by Kdo2-lipid IVA lauroyltransferase/acyltransferase: UZ73_08590, UZ73_08595.
Step 10: Lauroyl-KDO2-lipid IV(A) => KDO2-lipid A. Reaction R05075. No gene is listed for this step.

## Further reactions
3-Deoxy-D-manno-octulosonyl-lipid IV(A) => 4-O-Phospho-alpha-Kdo-(2->6)-lipid IVA. 3-Deoxy-D-manno-octulosonyl-lipid IV(A) + ATP <=> 4-O-Phospho-alpha-Kdo-(2->6)-lipid IVA + ADP (R09767, EC 2.7.1.166). Catalysed by 3-deoxy-D-manno-octulosonic acid kinase: UZ73_05000.
KDO2-lipid A => (S)-2-Hydroxymyristate-modified lipid A. KDO2-lipid A + 2-Oxoglutarate + Oxygen <=> (S)-2-Hydroxymyristate-modified lipid A + Succinate + CO2 (R12210, EC 1.14.11.-). Catalysed by beta-hydroxylase: UZ73_06220.
Octadecanoyl-[acyl-carrier protein] + H. pylori KDO2-lipid IVA <=> Stearoyl-KDO2-lipid IVA + Acyl-carrier protein (R12193, EC 2.3.1.-). Catalysed by Kdo2-lipid IVA lauroyltransferase/acyltransferase: UZ73_08590, UZ73_08595.
3-Deoxy-D-manno-octulosonyl-lipid IV(A) + CMP-3-deoxy-D-manno-octulosonate <=> Di[3-deoxy-D-manno-octulosonyl]-lipid IV(A) + CMP (R06285, EC 2.4.99.13). Catalysed by 3-deoxy-D-manno-octulosonic-acid transferase: UZ73_09445.

## Other genes on the map
UZ73_09450: heptosyltransferase [K02841; EC 2.4.99.23]
UZ73_04890: heptosyltransferase [K02843; EC 2.4.99.24]
